Nucleotide metabolism > deoxynucleotides > salvage pathway
Malus domestica, MapMan bin assignment (PLAZA 5.0)

Identifier: 6.3.2
Parent bin: Nucleotide metabolism > deoxynucleotides
Child terms with annotated genes: Nucleotide metabolism > deoxynucleotides > salvage pathway > thymidine kinase (TK1) (4); Nucleotide metabolism > deoxynucleotides > salvage pathway > multisubstrate deoxyribonucleoside kinase (TK2) (2); Nucleotide metabolism > deoxynucleotides > salvage pathway > thymidylate kinase (2); Nucleotide metabolism > deoxynucleotides > salvage pathway > nucleoside diphosphate kinase (5)

Nucleotide metabolism > deoxynucleotides > salvage pathway > thymidine kinase (TK1) (4):
- MD09G1121200
- MD10G1258800
- MD10G1335800
- MD17G1112200

Nucleotide metabolism > deoxynucleotides > salvage pathway > multisubstrate deoxyribonucleoside kinase (TK2) (2):
MD05G1093300, MD10G1100400

Nucleotide metabolism > deoxynucleotides > salvage pathway > thymidylate kinase (2):
- MD09G1015900
- MD17G1016300

Nucleotide metabolism > deoxynucleotides > salvage pathway > nucleoside diphosphate kinase (5):
MD06G1107800 MD06G1149000 MD07G1110200 MD14G1129200 MD14G1162900
